# Aminobenzoate degradation - Allorhizobium ampelinum
KEGG pathway avi00627
Organism: Allorhizobium ampelinum (Prokaryotes > Bacteria > Alphaproteobacteria > Allorhizobium)
The steps and any description are KEGG's general ones. This genome's genes are matched to them by orthology.
Class: Metabolism > Xenobiotics biodegradation and metabolism

Reactions:
Vanillate => 3,4-Dihydroxybenzoate. Vanillate + Tetrahydrofolate <=> 3,4-Dihydroxybenzoate + 5-Methyltetrahydrofolate (R10136, EC 2.1.1.341). Catalysed by vanillate/3-O-methylgallate O-demethylase: gcvT (Avi_5560).
Phenol => 4-Hydroxybenzoate. 4-Hydroxybenzoate <=> Phenol + CO2 (R01238, EC 4.1.1.61). Catalysed by flavin prenyltransferase: Avi_7528.
Benzonitrile => Benzoate. Benzonitrile + 2 H2O <=> Benzoate + Ammonia (R05591, EC 3.5.5.1). Catalysed by nitrilase: Avi_7576.
Benzamide => Benzoate. Benzamide + H2O <=> Benzoate + Ammonia (R05590, EC 3.5.1.4). Catalysed by amidase: Avi_7092, gatA (Avi_5271), gatA (Avi_5288).
3-O-Methylgallate => Gallate. 3-O-Methylgallate + Tetrahydrofolate <=> Gallate + 5-Methyltetrahydrofolate (R09271, EC 2.1.1.341). Catalysed by vanillate/3-O-methylgallate O-demethylase: gcvT.
